Lysine degradation - Pollutimonas thiosulfatoxidans
KEGG pathway pus00310
Organism: Pollutimonas thiosulfatoxidans (Prokaryotes > Bacteria > Betaproteobacteria > Pollutimonas)
Genes are placed on KEGG's reference pathway by orthology. The organism may not use every step.
Only part of this genome's gene assignments is listed here.
Class: Metabolism > Amino acid metabolism

Reactions
* 5-Oxopentanoate <=> Glutarate. 5-Oxopentanoate + NAD+ + H2O <=> Glutarate + NADH + H+ (R02401, EC 1.2.1.20). Catalysed by succinate-semialdehyde dehydrogenase / glutarate-semialdehyde dehydrogenase: CKA81_14640.
* Crotonoyl-CoA => (S)-3-Hydroxybutanoyl-CoA. (S)-3-Hydroxybutanoyl-CoA <=> Crotonoyl-CoA + H2O (R03026, EC 4.2.1.17). Catalysed by enoyl-CoA hydratase: CKA81_11410; 3-hydroxyacyl-CoA dehydrogenase / enoyl-CoA hydratase / 3-hydroxybutyryl-CoA epimerase: CKA81_14630.
* (S)-3-Hydroxybutanoyl-CoA <=> Acetoacetyl-CoA. (S)-3-Hydroxybutanoyl-CoA + NAD+ <=> Acetoacetyl-CoA + NADH + H+ (R01975, EC 1.1.1.35). Catalysed by 3-hydroxyacyl-CoA dehydrogenase / enoyl-CoA hydratase / 3-hydroxybutyryl-CoA epimerase: CKA81_14630.
* Acetoacetyl-CoA => Acetyl-CoA. 2 Acetyl-CoA <=> CoA + Acetoacetyl-CoA (R00238, EC 2.3.1.9). Catalysed by acetyl-CoA C-acetyltransferase: CKA81_00350, CKA81_06275, CKA81_09240, CKA81_12795, CKA81_14145, CKA81_14635.
* Enzyme N6-(dihydrolipoyl)lysine => Enzyme N6-(lipoyl)lysine. Enzyme N6-(dihydrolipoyl)lysine + NAD+ <=> Enzyme N6-(lipoyl)lysine + NADH + H+ (R07618, EC 1.8.1.4). Catalysed by dihydrolipoyl dehydrogenase: lpdA (CKA81_04315), lpdA (CKA81_06150), CKA81_06195, lpdA (CKA81_08095), CKA81_08790.
* L-3-Aminobutyryl-CoA => Crotonoyl-CoA. L-3-Aminobutyryl-CoA <=> Crotonoyl-CoA + Ammonia (R03030, EC 4.3.1.14). Catalysed by 3-aminobutyryl-CoA ammonia-lyase: CKA81_12900.
* 4-Trimethylammoniobutanal => 4-Trimethylammoniobutanoate. 4-Trimethylammoniobutanal + NAD+ + H2O <=> 4-Trimethylammoniobutanoate + NADH + H+ (R03283, EC 1.2.1.3). Catalysed by aldehyde dehydrogenase (NAD+): CKA81_00975.
